Pentose phosphate pathway in Roseicyclus elongatus DSM 19469

Class: Carbohydrate degradation. Proteins placed by automatic annotation (unreviewed entries).

Sub-pathway: D-ribose 5-phosphate from D-ribulose 5-phosphate (non-oxidative stage)
Step 1 of 1: ribose-5-phosphate isomerase (EC 5.3.1.6). Genes: rpiA (roselon_00089, W8RXL1)
  aldehydo-D-ribose 5-phosphate = D-ribulose 5-phosphate [RHEA:14657]

Sub-pathway: D-glyceraldehyde 3-phosphate and beta-D-fructose 6-phosphate from D-ribose 5-phosphate and D-xylulose 5-phosphate (non-oxidative stage)
Step 2 of 3: transaldolase (EC 2.2.1.2). Genes: tal (roselon_01934, W8S614)
  D-sedoheptulose 7-phosphate + D-glyceraldehyde 3-phosphate = D-erythrose 4-phosphate + beta-D-fructose 6-phosphate [RHEA:17053]

Sub-pathway: D-ribulose 5-phosphate from D-glucose 6-phosphate (oxidative stage)
Step 2 of 3: 6-phosphogluconolactonase (EC 3.1.1.31). Genes: pgl (roselon_03056, W8S8N0)
  6-phospho-D-glucono-1,5-lactone + H2O = 6-phospho-D-gluconate + H(+) [RHEA:12556]
Step 3 of 3: phosphogluconate dehydrogenase (NADP(+)-dependent, decarboxylating) (EC 1.1.1.44). Genes: roselon_01530 (W8RS52)
  6-phospho-D-gluconate + NADP(+) = D-ribulose 5-phosphate + CO2 + NADPH [RHEA:10116]
